Molybdopterin biosynthesis in Salipaludibacillus neizhouensis

Class: Cofactor biosynthesis. Proteins placed by automatic annotation (unreviewed entries).

Member: molybdopterin molybdotransferase (EC 2.10.1.1). Genes: CR203_10430 (A0A3A9KDN0)
  adenylyl-molybdopterin + molybdate = Mo-molybdopterin + AMP + H(+) [RHEA:35047]
Member: GTP 3',8-cyclase (EC 4.1.99.22). Genes: moaA (CR203_10100, A0A3A9KAB1)
  GTP + AH2 + S-adenosyl-L-methionine = (8S)-3',8-cyclo-7,8-dihydroguanosine 5'-triphosphate + 5'-deoxyadenosine + L-methionine + A + H(+) [RHEA:49576]
Member: cyclic pyranopterin monophosphate synthase (EC 4.6.1.17). Genes: moaC (CR203_23520, A0A3A9K114)
  (8S)-3',8-cyclo-7,8-dihydroguanosine 5'-triphosphate = cyclic pyranopterin phosphate + diphosphate [RHEA:49580]
Other members. Genes: CR203_09775 (A0A3A9KA39), moaD (CR203_10415, A0A3A9KAH6)
